# Calcium signaling pathway - Seriola lalandi dorsalis (Yellowtail amberjack)
KEGG pathway slal04020
Organism: Seriola lalandi dorsalis (Yellowtail amberjack) (Eukaryotes > Animals > Fishes > other Teleostei)
The steps and any description are KEGG's general ones. This genome's genes are matched to them by orthology.
Class: Environmental Information Processing > Signal transduction

## Interactions and regulation (reference wiring, genes placed by orthology)
  slc8a3 is linked to Sodium cation and Calcium cation (relation type not given).
  Calcium cation is linked to plcd1a group (plcd1a, plcd3a, plcd4b, plcd4a, 111664349 [PLCD], 111666551 [PLCD]) and mcu (relation type not given).
  plcd1a group is linked to itpr1b group (itpr1b, itpr2, itpr3, 111667746 [ITPR1]) via D-myo-Inositol 1,4,5-trisphosphate.
  plcd1a group is linked to prkcaa group (prkcaa, prkcab, prkcbb, prkcg, 111663270 [PRKCB]) via Diacylglycerol.
  itpr1b group is linked to Calcium cation (relation type not given).
  prkcaa group is linked to Calcium cation (relation type not given).
  chrm3a group (chrm3a, chrm3b, chrm5b, chrm5a, adrb1, adrb2a, adrb2b, adrb3a, drd1a, drd1b, hrh2a, hrh2b, htr4, htr5ab, htr6, htr7c, adora2aa, adora2ab, adora2b, drd5a, 111664062 [DRD1], 111655769 [HTR4], 111664021 [HTR4], 111649002 [HTR7], 111670362 [ADORA2A], 111664307 [DRD5], 111670144 [DRD5]) activates gnas/111650977 [GNAS]/111645039 [GNAL].
  gnas/111650977 [GNAS]/111645039 [GNAL] activates adcy2b group (adcy2b, adcy3a, adcy3b, adcy7, adcy8, adcy9a, adcy9b, 111670478 [ADCY1], 111671788 [ADCY1], 111655934 [ADCY2], 111661694 [ADCY2], 111646845 [ADCY8], 111650568 [ADCY8]).
  adcy2b group is linked to prkacaa/prkacba/prkacab via 3',5'-Cyclic AMP.
  prkacaa/prkacba/prkacab inhibits pln2 by phosphorylation.
  pln2 inhibits atp2a1l group (atp2a1l, atp2a2b, atp2a1, atp2a3, 111647600 [ATP2A], 111647980 [ATP2A]).
  atp2a1l group is linked to Calcium cation (relation type not given).
  atp2b3b group (atp2b3b, atp2b2, atp2b1a, 111662300 [ATP2B], 111665094 [ATP2B]) is linked to Calcium cation (relation type not given).
  stim1a group (stim1a, stim2a, stim2b, 111658508 [STIM1]) activates orai1b/orai2/111645055 [ORAI1].
  orai1b/orai2/111645055 [ORAI1] is linked to Calcium cation (relation type not given).
  sln inhibits atp2a1l group.
  The complex of vdac1 group (vdac1, vdac2, vdac3, 111657081 [VDAC2], 111666020 [VDAC3]) + ppifa/111647403 [PPIF]/111657076 [PPIF] + slc25a4 group (slc25a4, slc25a5, 111666210 [SLC25A4S], 111668969 [SLC25A4S]) is linked to Calcium cation (relation type not given).
  tnnc2.2/111661881 [TNNC2] is linked to Calcium cation (relation type not given).
  cacna1c group (cacna1c, cacna1da, cacna1db, cacna1fb, 111654197 [CACNA1F], 111668619 [CACNA1S], 111668912 [CACNA1S]) is linked to Calcium cation (relation type not given).
  cacna1c group activates ryr1b group (ryr1b, ryr2b, ryr2a, ryr3, 111666180 [RYR1], 111663159 [RYR3]).
  ryr1b group is linked to Calcium cation (relation type not given).
  cacna1aa group (cacna1aa, cacna1ab, cacna1ba, cacna1bb, cacna1ea, 111653282 [CACNA1E]) is linked to Calcium cation (relation type not given).
  cacna1g group (cacna1g, cacna1ha, 111646743 [CACNA1I], 111662248 [CACNA1I], 111671870 [CACNA1I]) is linked to Calcium cation (relation type not given).
  grin2aa group (grin2aa, grin2ba, grin2bb, grin2ca, grin2db, grin3a, grin3bb, p2rx2, p2rx4b, p2rx7, 111673504 [GRIN2C], 111673088 [GRIN3B], 111665442 [P2RX5]) is linked to Calcium cation (relation type not given).
  111658717 [HRC] binds 111672554 [TRDN].
  111658717 [HRC] binds atp2a1l group.
  phkg1 group (phkg1, phkg2, phka2, phka1a, phkb) binds calml6 group (calml6, calm3a, calm2a, calml4a, calm1b, calm1a, 111670884 [CALM]).
  calml6 group activates mylka group (mylka, mylk5, mylk4a, mylk4b, 111657114 [MYLK]), pde1cb group (pde1cb, pde1b, 111648297 [PDE1], 111657069 [PDE1]) and adcy3a group (adcy3a, adcy3b, adcy8, 111670478 [ADCY1], 111671788 [ADCY1], 111646845 [ADCY8], 111650568 [ADCY8]).
  calml6 group is linked to Calcium cation (relation type not given).
  calml6 group binds nos1.
  ppp3cca group (ppp3cca, ppp3ca, ppp3r1, 111646476 [PPP3C], 111671162 [PPP3C], 111652641 [PPP3R], 111652920 [PPP3R]) binds calml6 group.
  ppp3cca group activates nfatc1 group (nfatc1, nfatc2a, nfatc2b, nfatc3a, nfatc4, 111654253 [NFATC3]) and tfeb by dephosphorylation.
  camk1a group (camk1a, camk1da, camk1b, camk1db, camk1gb, camk2g2, camk2b2, camk2b1, camk2d2, camk2d1, 111668587 [CAMK1], 111669788 [CAMK2], 111673541 [CAMK2], 111671585 [CAMK4]) binds calml6 group.
  egf group (egf, tgfa, pdgfab, pdgfba, pdgfc, pdgfd, fgf1a, fgf2, fgf24, fgf20b, fgf18a, fgf17, fgf10a, fgf10b, fgf22, fgf16, fgf5, fgf7, fgf8b, fgf4, fgf3, fgf8a, fgf19, fgf21, fgf23, vegfaa, vegfab, vegfc, vegfd, ngfb, ngfa, hgfb, mst1, gdnfa, 111673426 [PDGFA], 111672059 [FGF1], 111652838 [FGF], 111660017 [FGF], 111663462 [FGF], 111663602 [FGF], 111666097 [FGF], 111666059 [FGF23], 111665367 [VEGFC_D], 111648761 [NGFB], 111671911 [HGF], 111660921 [GDNF]) activates egfra group (egfra, erbb2, erbb3a, erbb3b, erbb4b, erbb4, pdgfra, pdgfrb, fgfr1a, fgfr1b, fgfr2, fgfr3, fgfr4, flt1, kdrl, flt4, kdr, ntrk1, ntrk2b, ntrk2a, ntrk3b, met, mst1rb, ret, 111647380 [EGFR], 111671142 [PDGFRB], 111665471 [FGFR1], 111647668 [NTRK3], 111657867 [MST1R]).
  egfra group activates plcg1/plcg2/111671648 [PLCG1].
  plcg1/plcg2/111671648 [PLCG1] is linked to itpr1b group via D-myo-Inositol 1,4,5-trisphosphate.
  plcg1/plcg2/111671648 [PLCG1] is linked to prkcaa group via Diacylglycerol.
  f2r group (f2r, bdkrb1, chrm2a, chrm3a, chrm3b, adra1aa, adra1ab, adra1d, hrh1, htr2b, htr2a, htr2cl1, agtr1b, cckbra, cckar, cckbrb, cxcr4b, ednraa, ednrbb, ednrba, ntsr1, tacr1a, tacr2, tacr3a, tacr3l, avpr1aa, oxtra, lhcgr, ptger1c, ptger3, ptgfr, tbxa2r, ptafr, trhr2, trhrb, trhra, ltb4r2b, cysltr1, grm1a, grm1b, grm5b, 111666761 [F2R], 111645255 [BDKRB2], 111649440 [BDKRB2], 111657398 [BDKRB2], 111657402 [BDKRB2], 111657410 [BDKRB2], 111671210 [CHRM2], 111652686 [ADRA1B], 111658584 [ADRA1B], 111672114 [HTR2], 111656854 [GRPR], 111662055 [GRPR], 111666497 [CXCR4], 111668384 [CXCR4], 111649331 [EDNRA], 111646445 [EDNRB], 111659485 [TACR1], 111664682 [AVPR1A], 111657853 [OXTR], 111658930 [LHCGR], 111662428 [PTGER1], 111666673 [PTGER1], 111661898 [TRHR], 111661064 [CYSLTR1], 111651617 [GRM5]) activates 111652897 [GNAQ] group (111652897 [GNAQ], 111656798 [GNAQ], 111656824 [GNAQ], 111670151 [GNAQ], 111654261 [GNA11], 111652906 [GNA14], 111654298 [GNA15]).
  111652897 [GNAQ] group activates plcb2 group (plcb2, plcb3, plcb1l, plcb4b, 111644585 [PLCB]).
  plcb2 group is linked to itpr1b group via D-myo-Inositol 1,4,5-trisphosphate.
  plcb2 group is linked to prkcaa group via Diacylglycerol.
  111662437 [TRBV] activates plcg1/plcg2/111671648 [PLCG1].
  plce1 is linked to itpr1b group via D-myo-Inositol 1,4,5-trisphosphate.
  plce1 is linked to prkcaa group via Diacylglycerol.
  plce1 is linked to 3',5'-Cyclic AMP (relation type not given).
  111661640 [PLCZ]/111668575 [PLCZ] is linked to itpr1b group via D-myo-Inositol 1,4,5-trisphosphate.
  111661640 [PLCZ]/111668575 [PLCZ] is linked to prkcaa group via Diacylglycerol.
  casq1a/casq2 binds the complex of 111672554 [TRDN] + asph/111651459 [ASPH]/111652358 [ASPH] + ryr1b group.
  ptk2bb/111665302 [PTK2B] is linked to Calcium cation (relation type not given).
  111673629 [CD38]/111673631 [CD38]/111673659 [CD38] is linked to ryr1b group via Cyclic ADP-ribose.
  111673629 [CD38]/111673631 [CD38]/111673659 [CD38] is linked to ATP and NADH (relation type not given).
  111673629 [CD38]/111673631 [CD38]/111673659 [CD38] is linked to tpcn1/tpcn2 via Nicotinic acid adenine dinucleotide phosphate.
  tpcn1/tpcn2 is linked to Calcium cation (relation type not given).
  sphk2/sphk1/111647507 [SPHK] is linked to Sphingosine 1-phosphate (relation type not given).
  1-Phosphatidyl-1D-myo-inositol 3,5-bisphosphate is linked to tpcn1/tpcn2 and mcoln1a/mcoln1b/mcoln2 (relation type not given).
  mcoln1a/mcoln1b/mcoln2 is linked to Calcium cation (relation type not given).
  itpka group (itpka, itpkca, itpkcb, itpkb) is linked to Calcium cation (relation type not given).

## Genes
  asph (111648389): fibrous sheath CABYR-binding protein-like [K00476; EC 1.14.11.16]
  111651459: aspartyl\/asparaginyl beta-hydroxylase-like [K00476; EC 1.14.11.16]
  111652358: aspartyl\/asparaginyl beta-hydroxylase-like [K00476; EC 1.14.11.16]
  phkg1 (111650931): phosphorylase b kinase gamma catalytic chain, skeletal muscle/heart isoform [K00871; EC 2.7.11.19]
  phkg2 (111658612): phosphorylase b kinase gamma catalytic chain, liver/testis isoform isoform X1 [K00871; EC 2.7.11.19]
  mylka (111647650): myosin light chain kinase, smooth muscle [K00907; EC 2.7.11.18]
  111657114: myosin light chain kinase, smooth muscle-like [K00907; EC 2.7.11.18]
  mylk5 (111660594): myosin light chain kinase, smooth muscle-like isoform X1 [K00907; EC 2.7.11.18]
  mylk4a (111661096): myosin light chain kinase 3-like [K00907; EC 2.7.11.18]
  mylk4b (111671734): myosin light chain kinase 2, skeletal\/cardiac muscle-like isoform X1 [K00907; EC 2.7.11.18]
  itpka (111644764): inositol-trisphosphate 3-kinase A-like [K00911; EC 2.7.1.127]
  itpkca (111654053): inositol-trisphosphate 3-kinase C-like isoform X1 [K00911; EC 2.7.1.127]
  itpkcb (111654112): inositol-trisphosphate 3-kinase C-like [K00911; EC 2.7.1.127]
  itpkb (111672703): inositol-trisphosphate 3-kinase B [K00911; EC 2.7.1.127]
  plcg1 (111668916): 1-phosphatidylinositol 4,5-bisphosphate phosphodiesterase gamma-1 [K01116; EC 3.1.4.11]
  111671648: 1-phosphatidylinositol 4,5-bisphosphate phosphodiesterase gamma-1-like [K01116; EC 3.1.4.11]
  111673629: ADP-ribosyl cyclase/cyclic ADP-ribose hydrolase 1-like [K01242; EC 3.2.2.6, 2.4.99.20]
  111673631: ADP-ribosyl cyclase/cyclic ADP-ribose hydrolase 1-like [K01242; EC 3.2.2.6, 2.4.99.20]
  111673659: ADP-ribosyl cyclase/cyclic ADP-ribose hydrolase 1-like [K01242; EC 3.2.2.6, 2.4.99.20]
  calml6 (111653819): calmodulin-like protein 6 [K02183]
  calm3a (111655985): calmodulin [K02183]
  calm2a (111669508): calmodulin-2 [K02183]
  calml4a (111670124): calmodulin-like protein 4 [K02183]
  111670884: calmodulin-like protein 4 [K02183]
  calm1b (111672568): calmodulin isoform X1 [K02183]
  calm1a (111673711): calmodulin [K02183]
  111648761: nerve growth factor-like [K02582]
  ngfb (111662357): nerve growth factor-like [K02582]
  ngfa (111669009): nerve growth factor-like [K02582]
  prkcaa (111659692): protein kinase C alpha type isoform X1 [K02677; EC 2.7.11.13]
  prkcab (111667575): protein kinase C alpha type-like isoform X1 [K02677; EC 2.7.11.13]
  ntrk1 (111655673): high affinity nerve growth factor receptor [K03176; EC 2.7.10.1]
  f2r (111660342): proteinase-activated receptor 1 [K03914]
  111666761: proteinase-activated receptor 1-like [K03914]
  111645255: B2 bradykinin receptor-like [K03916]
  111649440: B2 bradykinin receptor-like [K03916]
  111657398: B2 bradykinin receptor-like [K03916]
  111657402: B2 bradykinin receptor-like [K03916]
  111657410: B2 bradykinin receptor-like [K03916]
  bdkrb1 (111657412): B1 bradykinin receptor-like [K03916]
  chrm2a (111660037): muscarinic acetylcholine receptor M2 [K04130]
  111671210: muscarinic acetylcholine receptor M2-like [K04130]
  chrm3a (111663742): muscarinic acetylcholine receptor M3-like isoform X1 [K04131]
  chrm3b (111664301): muscarinic acetylcholine receptor M1-like [K04131]
  chrm5b (111661522): muscarinic acetylcholine receptor M5 [K04133]
  chrm5a (111663115): muscarinic acetylcholine receptor M5-like [K04133]
  adra1aa (111644918): alpha-1A adrenergic receptor [K04135]
  adra1ab (111649768): alpha-1A adrenergic receptor-like [K04135]
  111652686: alpha-1A adrenergic receptor-like [K04136]
  111658584: alpha-1A adrenergic receptor-like [K04136]
  adra1d (111664000): alpha-1D adrenergic receptor [K04137]
  adrb1 (111669641): beta-1 adrenergic receptor [K04141]
  adrb2a (111664675): beta-2 adrenergic receptor [K04142]
  adrb2b (111672148): beta-2 adrenergic receptor-like [K04142]
  adrb3a (111644883): beta-4C adrenergic receptor-like [K04143]
  111664062: D(1) dopamine receptor-like [K04144]
  drd1a (111664641): D(1) dopamine receptor-like [K04144]
  drd1b (111672147): D(1)-like dopamine receptor [K04144]
  hrh1 (111670185): histamine H1 receptor [K04149]
  hrh2a (111662737): histamine H2 receptor-like [K04150]
  hrh2b (111663960): histamine H2 receptor-like [K04150]
  htr2b (111651417): 5-hydroxytryptamine receptor 2B [K04157]
  htr2a (111659539): 5-hydroxytryptamine receptor 2A [K04157]
  htr2cl1 (111667109): 5-hydroxytryptamine receptor 2A-like [K04157]
  111672114: 5-hydroxytryptamine receptor 2A-like [K04157]
  111655769: 5-hydroxytryptamine receptor 4-like [K04160]
  htr4 (111657386): 5-hydroxytryptamine receptor 4 isoform X1 [K04160]
  111664021: 5-hydroxytryptamine receptor 4-like [K04160]
  htr5ab (111665151): 5-hydroxytryptamine receptor 5A [K04161]
  htr6 (111651313): 5-hydroxytryptamine receptor 6 [K04162]
  htr7c (111644932): 5-hydroxytryptamine receptor 7-like [K04163]
  111649002: 5-hydroxytryptamine receptor 7-like [K04163]
  agtr1b (111656273): type-1 angiotensin II receptor [K04166]
  111656854: gastrin-releasing peptide receptor-like [K04169]
  111662055: gastrin-releasing peptide receptor-like [K04169]
  111666497: C-X-C chemokine receptor type 4-like [K04189]
  111668384: C-X-C chemokine receptor type 4-like [K04189]
  cxcr4b (111668748): C-X-C chemokine receptor type 4 [K04189]
  cckbra (111646049): cholecystokinin receptor-like [K04194]
  cckar (111647223): cholecystokinin receptor type A [K04194]
  cckbrb (111662196): cholecystokinin receptor-like [K04194]
  111649331: endothelin receptor type B-like [K04197]
  ednraa (111652929): endothelin-1 receptor [K04197]
  111646445: endothelin receptor type B-like [K04198]
  ednrbb (111662185): endothelin receptor type B-like [K04198]
  ednrba (111666518): endothelin receptor type B-like [K04198]
  ntsr1 (111661864): neurotensin receptor type 1 [K04211]
  tacr1a (111647915): substance-P receptor [K04222]
  111659485: substance-P receptor-like [K04222]
  tacr2 (111645937): substance-K receptor [K04223]
  tacr3a (111664024): neuromedin-K receptor [K04224]
  tacr3l (111670411): neuromedin-K receptor-like [K04224]
  avpr1aa (111650345): vasopressin V1a receptor [K04226]
  111664682: arg8-vasotocin receptor-like [K04226]
  oxtra (111651710): isotocin receptor-like [K04229]
  111657853: isotocin receptor-like [K04229]
  111658930: lutropin-choriogonadotropic hormone receptor-like [K04248]
  lhcgr (111658975): lutropin-choriogonadotropic hormone receptor-like [K04248]
  ptger1c (111653725): prostaglandin E2 receptor EP1 subtype-like [K04258]
  111662428: prostaglandin E2 receptor EP1 subtype-like [K04258]
  111666673: prostaglandin E2 receptor EP1 subtype-like [K04258]
  ptger3 (111658491): prostaglandin E2 receptor EP3 subtype [K04260]
  ptgfr (111656394): prostaglandin F2-alpha receptor [K04262]
  tbxa2r (111669966): thromboxane A2 receptor isoform X1 [K04264]
  adora2aa (111647869): adenosine receptor A2a [K04266]
  adora2ab (111652981): adenosine receptor A2a-like [K04266]
  111670362: adenosine receptor A1-like [K04266]
  adora2b (111663942): adenosine receptor A2b [K04267]
  ptafr (111655898): platelet-activating factor receptor [K04279]
  trhr2 (111647781): thyrotropin-releasing hormone receptor-like [K04282]
  trhrb (111651051): thyrotropin-releasing hormone receptor-like [K04282]
  trhra (111658068): thyrotropin-releasing hormone receptor [K04282]
  111661898: thyrotropin-releasing hormone receptor-like [K04282]
  ltb4r2b (111668395): leukotriene B4 receptor 1-like [K04297]
  cysltr1 (111646437): cysteinyl leukotriene receptor 1-like [K04322]
  111661064: cysteinyl leukotriene receptor 2-like [K04322]
  cacna1aa (111646711): voltage-dependent calcium channel P/Q type alpha-1A [K04344]
  cacna1ab (111665625): voltage-dependent calcium channel P/Q type alpha-1A [K04344]
  prkacaa (111653688): cAMP-dependent protein kinase catalytic subunit alpha isoform X1 [K04345; EC 2.7.11.11]
  prkacba (111658500): cAMP-dependent protein kinase catalytic subunit beta-like isoform X1 [K04345; EC 2.7.11.11]
  prkacab (111665555): cAMP-dependent protein kinase catalytic subunit alpha [K04345; EC 2.7.11.11]
  111646476: serine\/threonine-protein phosphatase 2B catalytic subunit alpha isoform-like isoform X1 [K04348; EC 3.1.3.16]
  ppp3cca (111647988): serine\/threonine-protein phosphatase 2B catalytic subunit gamma isoform-like isoform X1 [K04348; EC 3.1.3.16]
  ppp3ca (111649908): serine/threonine-protein phosphatase 2B catalytic subunit alpha isoform isoform X1 [K04348; EC 3.1.3.16]
  ppp3ca (111666135): serine\/threonine-protein phosphatase 2B catalytic subunit alpha isoform-like isoform X1 [K04348; EC 3.1.3.16]
  111671162: serine\/threonine-protein phosphatase 2B catalytic subunit gamma isoform-like [K04348; EC 3.1.3.16]
  egf (111648180): pro-epidermal growth factor [K04357]
  fgf24 (111644663): fibroblast growth factor [K04358]
  fgf20b (111646443): fibroblast growth factor [K04358]
  fgf18a (111646663): fibroblast growth factor [K04358]
  fgf17 (111648041): fibroblast growth factor 17 isoform X1 [K04358]
  fgf10a (111651520): fibroblast growth factor [K04358]
  111652838: fibroblast growth factor [K04358]
  fgf10b (111654900): fibroblast growth factor 10 [K04358]
  fgf22 (111657469): fibroblast growth factor [K04358]
  fgf16 (111658565): fibroblast growth factor 16 [K04358]
  111660017: fibroblast growth factor [K04358]
  fgf5 (111660967): fibroblast growth factor 5 [K04358]
  fgf7 (111661121): fibroblast growth factor 7 [K04358]
  111663462: fibroblast growth factor [K04358]
  111663602: fibroblast growth factor [K04358]
  111666097: fibroblast growth factor [K04358]
  fgf8b (111666638): fibroblast growth factor [K04358]
  fgf4 (111669267): fibroblast growth factor 4 [K04358]
  fgf3 (111669279): fibroblast growth factor 3 [K04358]
  fgf8a (111669451): fibroblast growth factor 8 isoform X1 [K04358]
  pdgfab (111667551): platelet-derived growth factor subunit A [K04359]
  111673426: platelet-derived growth factor subunit A [K04359]
  ntrk2b (111656813): BDNF\/NT-3 growth factors receptor-like isoform X1 [K04360; EC 2.7.10.1]
  ntrk2a (111660950): BDNF/NT-3 growth factors receptor isoform X1 [K04360; EC 2.7.10.1]
  111647380: melanoma receptor tyrosine-protein kinase-like [K04361; EC 2.7.10.1]
  egfra (111652941): epidermal growth factor receptor [K04361; EC 2.7.10.1]
  fgfr1a (111644951): fibroblast growth factor receptor 1-A-like isoform X1 [K04362; EC 2.7.10.1]
  fgfr1b (111664470): fibroblast growth factor receptor 1-A-like [K04362; EC 2.7.10.1]
  111665471: tyrosine kinase receptor Cad96Ca-like isoform X1 [K04362; EC 2.7.10.1]
  pdgfra (111644345): platelet-derived growth factor receptor alpha [K04363; EC 2.7.10.1]
  nfatc1 (111645629): nuclear factor of activated T-cells, cytoplasmic 1-like [K04446]
  nfatc1 (111658107): nuclear factor of activated T-cells, cytoplasmic 1 isoform X1 [K04446]
  camk2g2 (111645319): calcium\/calmodulin-dependent protein kinase type II subunit gamma isoform X1 [K04515; EC 2.7.11.17]
  camk2b2 (111659482): calcium\/calmodulin-dependent protein kinase type II subunit beta isoform X1 [K04515; EC 2.7.11.17]
  camk2b1 (111663086): calcium\/calmodulin-dependent protein kinase type II subunit beta isoform X1 [K04515; EC 2.7.11.17]
  camk2d2 (111664493): calcium\/calmodulin-dependent protein kinase type II delta 2 chain isoform X1 [K04515; EC 2.7.11.17]
  camk2d1 (111667982): calcium\/calmodulin-dependent protein kinase type II subunit delta isoform X1 [K04515; EC 2.7.11.17]
  111669788: calcium\/calmodulin-dependent protein kinase type II subunit alpha-like [K04515; EC 2.7.11.17]
  111673541: calcium\/calmodulin-dependent protein kinase type II subunit gamma-like isoform X1 [K04515; EC 2.7.11.17]
  grm1a (111655604): metabotropic glutamate receptor 1 isoform X1 [K04603]
  grm1b (111665818): metabotropic glutamate receptor 1-like [K04603]
  111651617: metabotropic glutamate receptor 5-like isoform X1 [K04604]
  grm5b (111655286): metabotropic glutamate receptor 5 [K04604]
  111650977: guanine nucleotide-binding protein G(s) subunit alpha-like [K04632]
  gnas (111670700): guanine nucleotide-binding protein G(s) subunit alpha [K04632]
  111645039: guanine nucleotide-binding protein G(olf) subunit alpha-like isoform X1 [K04633]
  111652897: guanine nucleotide-binding protein G(q) subunit alpha [K04634]
  111656798: guanine nucleotide-binding protein G(q) subunit alpha-like [K04634]
  111656824: guanine nucleotide-binding protein subunit alpha-11-like [K04634]
  111670151: guanine nucleotide-binding protein G(q) subunit alpha-like isoform X1 [K04634]
  111654261: guanine nucleotide-binding protein G(q) subunit alpha isoform X1 [K04635]
  111652906: guanine nucleotide-binding protein subunit alpha-14 [K04636]
  111654298: guanine nucleotide-binding protein subunit alpha-15 [K04637]
  111647507: sphingosine kinase 1-like [K04718; EC 2.7.1.91]
  sphk2 (111652178): sphingosine kinase 2-like [K04718; EC 2.7.1.91]
  sphk1 (111659689): sphingosine kinase 1 [K04718; EC 2.7.1.91]
  cacna1ba (111647967): voltage-dependent calcium channel N type alpha-1B [K04849]
  cacna1bb (111650131): voltage-dependent calcium channel N type alpha-1B [K04849]
  cacna1c (111658797): voltage-dependent L-type calcium channel subunit alpha-1C [K04850]
  cacna1da (111660720): voltage-dependent calcium channel L type alpha-1D [K04851]
  cacna1db (111670707): voltage-dependent calcium channel L type alpha-1D [K04851]
  cacna1ea (111651870): voltage-dependent R-type calcium channel subunit alpha-1E [K04852]
  111653282: voltage-dependent calcium channel R type alpha-1E [K04852]
  111654197: voltage-dependent calcium channel L type alpha-1F [K04853]
  cacna1fb (111669629): voltage-dependent calcium channel L type alpha-1F [K04853]
  cacna1g (111659587): voltage-dependent T-type calcium channel subunit alpha-1G isoform X1 [K04854]
  cacna1ha (111647526): voltage-dependent calcium channel T type alpha-1H [K04855]
  111646743: voltage-dependent calcium channel T type alpha-1I [K04856]
  111662248: voltage-dependent calcium channel T type alpha-1I [K04856]
  111671870: voltage-dependent calcium channel T type alpha-1I [K04856]
  111668619: voltage-dependent calcium channel L type alpha-1S [K04857]
  111668912: voltage-dependent calcium channel L type alpha-1S [K04857]
  itpr1b (111653189): LOW QUALITY PROTEIN: inositol 1,4,5-trisphosphate receptor type 1-like [K04958]
  111667746: inositol 1,4,5-trisphosphate receptor type 1-like [K04958]
  itpr2 (111655344): inositol 1,4,5-trisphosphate receptor type 2 [K04959]
  itpr3 (111673377): inositol 1,4,5-trisphosphate receptor type 3 isoform X1 [K04960]
  ryr1b (111662206): ryanodine receptor 1-like isoform X1 [K04961]
  111666180: ryanodine receptor 1-like isoform X1 [K04961]
  ryr2b (111663756): ryanodine receptor 2 [K04962]
  ryr2a (111664302): ryanodine receptor 2 [K04962]
  ryr3 (111661521): ryanodine receptor 3 [K04963]
  111663159: ryanodine receptor 3 [K04963]
  mcoln1a (111659788): mucolipin 1 [K04992]
  mcoln1b (111662419): mucolipin 1 [K04992]
  mcoln2 (111650216): mucolipin 2 [K04993]
  erbb2 (111652260): receptor tyrosine-protein kinase erbB-2 [K05083; EC 2.7.10.1]
  erbb3a (111667812): receptor tyrosine-protein kinase erbB-3 isoform X1 [K05084; EC 2.7.10.1]
  erbb3b (111668898): receptor tyrosine-protein kinase erbB-3-like [K05084; EC 2.7.10.1]
  erbb4b (111662725): receptor tyrosine-protein kinase erbB-4-like [K05085; EC 2.7.10.1]
  erbb4 (111665293): receptor tyrosine-protein kinase erbB-4 [K05085; EC 2.7.10.1]
  pdgfrb (111646633): platelet-derived growth factor receptor beta [K05089; EC 2.7.10.1]
  111671142: platelet-derived growth factor receptor beta-like [K05089; EC 2.7.10.1]
  fgfr2 (111658940): fibroblast growth factor receptor 2 isoform X1 [K05093; EC 2.7.10.1]
  fgfr3 (111646819): fibroblast growth factor receptor 3 [K05094; EC 2.7.10.1]
  fgfr4 (111659966): fibroblast growth factor receptor 4 [K05095; EC 2.7.10.1]
  flt1 (111662923): vascular endothelial growth factor receptor 1 isoform X1 [K05096; EC 2.7.10.1]
  kdrl (111666345): vascular endothelial growth factor receptor kdr-like [K05096; EC 2.7.10.1]
  flt4 (111652030): vascular endothelial growth factor receptor 3 [K05097; EC 2.7.10.1]
  kdr (111644356): vascular endothelial growth factor receptor 2 isoform X1 [K05098; EC 2.7.10.1]
  met (111672169): hepatocyte growth factor receptor [K05099; EC 2.7.10.1]
  mst1rb (111653180): macrophage-stimulating protein receptor [K05100; EC 2.7.10.1]
  111657867: macrophage-stimulating protein receptor-like isoform X1 [K05100; EC 2.7.10.1]
  111647668: NT-3 growth factor receptor-like [K05101; EC 2.7.10.1]
  ntrk3b (111672341): NT-3 growth factor receptor isoform X1 [K05101; EC 2.7.10.1]
  ret (111669539): proto-oncogene tyrosine-protein kinase receptor Ret isoform X1 [K05126; EC 2.7.10.1]
  grin2aa (111647519): glutamate receptor ionotropic, NMDA 2A [K05209]
  grin2ba (111662450): glutamate receptor ionotropic, NMDA 2B [K05210]
  grin2bb (111664480): glutamate receptor ionotropic, NMDA 2B [K05210]
  grin2ca (111644855): glutamate receptor ionotropic, NMDA 2C [K05211]
  111673504: glutamate receptor ionotropic, NMDA 2C [K05211]
  grin2db (111669873): glutamate receptor ionotropic, NMDA 2D-like [K05212]
  grin3a (111655778): glutamate receptor ionotropic, NMDA 3A [K05213]
  grin3bb (111668217): glutamate receptor ionotropic, NMDA 3B [K05214]
  111673088: glutamate receptor ionotropic, NMDA 3B [K05214]
  p2rx2 (111660379): P2X purinoceptor 2 [K05216]
  p2rx4b (111647979): P2X purinoceptor 4 [K05218]
  111665442: P2X purinoceptor 5-like [K05219]
  p2rx7 (111645663): P2X purinoceptor 7 [K05220]
  vegfaa (111664160): vascular endothelial growth factor A [K05448]
  vegfab (111672585): vascular endothelial growth factor A isoform X1 [K05448]
  vegfc (111647606): vascular endothelial growth factor C [K05449]
  vegfd (111651654): vascular endothelial growth factor D isoform X1 [K05449]
  111665367: vascular endothelial growth factor C/D [K05449]
  pdgfc (111648147): platelet-derived growth factor C [K05450]
  pdgfd (111655272): platelet-derived growth factor D [K05450]
  111660921: glial cell derived neurotrophic factor [K05452]
  gdnfa (111664857): glial cell line-derived neurotrophic factor [K05452]
  hgfb (111653388): hepatocyte growth factor [K05460]
  111671911: hepatocyte growth factor [K05460]
  111664307: D(5)-like dopamine receptor [K05840]
  111670144: D(1)-like dopamine receptor [K05840]
  drd5a (111670919): D(1B) dopamine receptor [K05840]
  slc8a3 (111665842): sodium/calcium exchanger 3-like isoform X1 [K05849]
  atp2b3b (111659929): plasma membrane calcium-transporting ATPase 3-like isoform X1 [K05850; EC 7.2.2.10]
  111662300: plasma membrane calcium-transporting ATPase 1-like isoform X1 [K05850; EC 7.2.2.10]
  111665094: plasma membrane calcium-transporting ATPase 1-like [K05850; EC 7.2.2.10]
  atp2b2 (111670191): plasma membrane calcium-transporting ATPase 2 isoform X1 [K05850; EC 7.2.2.10]
  atp2b1a (111671908): plasma membrane calcium-transporting ATPase 1 isoform X1 [K05850; EC 7.2.2.10]
  pln2 (111665284): phospholamban [K05852]
  111647600: sarcoplasmic/endoplasmic reticulum calcium ATPase 2-like [K05853; EC 7.2.2.10]
  111647980: sarcoplasmic/endoplasmic reticulum calcium ATPase 2-like isoform X1 [K05853; EC 7.2.2.10]
  atp2a1l (111652250): sarcoplasmic/endoplasmic reticulum calcium ATPase 1 isoform X1 [K05853; EC 7.2.2.10]
  atp2a2b (111652995): sarcoplasmic/endoplasmic reticulum calcium ATPase 2 isoform X1 [K05853; EC 7.2.2.10]
  atp2a1 (111657700): sarcoplasmic/endoplasmic reticulum calcium ATPase 1 [K05853; EC 7.2.2.10]
  atp2a3 (111663974): sarcoplasmic/endoplasmic reticulum calcium ATPase 1-like isoform X1 [K05853; EC 7.2.2.10]
  plcd1a (111656261): 1-phosphatidylinositol 4,5-bisphosphate phosphodiesterase delta-1-like isoform X1 [K05857; EC 3.1.4.11]
  plcd3a (111658446): 1-phosphatidylinositol 4,5-bisphosphate phosphodiesterase delta-3 [K05857; EC 3.1.4.11]
  111664349: 1-phosphatidylinositol 4,5-bisphosphate phosphodiesterase delta-3-A-like [K05857; EC 3.1.4.11]
  111666551: 1-phosphatidylinositol 4,5-bisphosphate phosphodiesterase delta-1-like isoform X1 [K05857; EC 3.1.4.11]
  plcd4b (111667462): 1-phosphatidylinositol 4,5-bisphosphate phosphodiesterase delta-4 [K05857; EC 3.1.4.11]
  plcd4a (111670294): 1-phosphatidylinositol 4,5-bisphosphate phosphodiesterase delta-4-like [K05857; EC 3.1.4.11]
  111644585: 1-phosphatidylinositol 4,5-bisphosphate phosphodiesterase beta-1-like [K05858; EC 3.1.4.11]
  plcb2 (111652449): 1-phosphatidylinositol 4,5-bisphosphate phosphodiesterase beta-2 [K05858; EC 3.1.4.11]
  plcb3 (111653469): 1-phosphatidylinositol 4,5-bisphosphate phosphodiesterase beta-3 isoform X1 [K05858; EC 3.1.4.11]
  plcb1l (111672675): 1-phosphatidylinositol 4,5-bisphosphate phosphodiesterase beta-1 isoform X1 [K05858; EC 3.1.4.11]
  plcb4b (111672676): 1-phosphatidylinositol 4,5-bisphosphate phosphodiesterase beta-4 isoform X1 [K05858; EC 3.1.4.11]
  plcg2 (111647676): 1-phosphatidylinositol 4,5-bisphosphate phosphodiesterase gamma-2 [K05859; EC 3.1.4.11]
  plce1 (111669649): 1-phosphatidylinositol 4,5-bisphosphate phosphodiesterase epsilon-1 [K05860; EC 3.1.4.11]
  111661640: 1-phosphatidylinositol 4,5-bisphosphate phosphodiesterase zeta-1-like [K05861; EC 3.1.4.11]
  111668575: 1-phosphatidylinositol 4,5-bisphosphate phosphodiesterase zeta-1-like [K05861; EC 3.1.4.11]
  vdac1 (111659977): voltage-dependent anion-selective channel protein 1 [K05862]
  slc25a4 (111664080): ADP/ATP translocase 1 [K05863]
  111666210: ADP/ATP translocase 2 [K05863]
  slc25a5 (111666356): ADP/ATP translocase 3 [K05863]
  111668969: ADP/ATP translocase 1-like [K05863]
  111671585: calcium\/calmodulin-dependent protein kinase type IV-like [K05869; EC 2.7.11.17]
  ptk2bb (111652662): protein-tyrosine kinase 2-beta-like [K05871; EC 2.7.10.2]
  111665302: protein-tyrosine kinase 2-beta-like [K05871; EC 2.7.10.2]
  111652641: serine/threonine-protein phosphatase 2B regulatory subunit [K06268]
  111652920: serine/threonine-protein phosphatase 2B regulatory subunit [K06268]
  ppp3r1 (111661987): calcineurin subunit B type 1 [K06268]
  phka2 (111651663): phosphorylase kinase alpha/beta subunit [K07190]
  phka1a (111667125): phosphorylase b kinase regulatory subunit alpha, skeletal muscle isoform isoform X1 [K07190]
  phkb (111672354): phosphorylase b kinase regulatory subunit beta [K07190]
  111670478: adenylate cyclase type 1-like isoform X1 [K08041; EC 4.6.1.1]
  111671788: adenylate cyclase type 1-like isoform X1 [K08041; EC 4.6.1.1]
  111655934: adenylate cyclase type 2-like [K08042; EC 4.6.1.1]
  111661694: adenylate cyclase type 2-like [K08042; EC 4.6.1.1]
  adcy2b (111671420): adenylate cyclase type 2 isoform X1 [K08042; EC 4.6.1.1]
  adcy3a (111664165): adenylate cyclase type 3-like [K08043; EC 4.6.1.1]
  adcy3b (111672734): adenylate cyclase type 3-like [K08043; EC 4.6.1.1]
  adcy7 (111672304): adenylate cyclase type 7 isoform X1 [K08047; EC 4.6.1.1]
  111646845: adenylate cyclase type 8-like isoform X1 [K08048; EC 4.6.1.1]
  adcy8 (111647103): adenylate cyclase type 8 isoform X1 [K08048; EC 4.6.1.1]
  111650568: adenylate cyclase type 8-like isoform X1 [K08048; EC 4.6.1.1]
  adcy9a (111665544): adenylate cyclase type 9-like [K08049; EC 4.6.1.1]
  adcy9b (111667563): adenylate cyclase type 9 [K08049; EC 4.6.1.1]
  tgfa (111660748): protransforming growth factor alpha isoform X1 [K08774]
  camk1a (111660855): calcium\/calmodulin-dependent protein kinase type 1-like [K08794; EC 2.7.11.17]
  camk1da (111667319): calcium\/calmodulin-dependent protein kinase type 1D [K08794; EC 2.7.11.17]
  camk1b (111667803): calcium\/calmodulin-dependent protein kinase type 1-like isoform X1 [K08794; EC 2.7.11.17]
  111668587: calcium\/calmodulin-dependent protein kinase type 1D-like [K08794; EC 2.7.11.17]
  camk1db (111670867): calcium\/calmodulin-dependent protein kinase type 1D-like [K08794; EC 2.7.11.17]
  camk1gb (111673830): calcium\/calmodulin-dependent protein kinase type 1D-like [K08794; EC 2.7.11.17]
  111647403: peptidyl-prolyl cis-trans isomerase-like [K09565; EC 5.2.1.8]
  111657076: peptidyl-prolyl cis-trans isomerase A-like [K09565; EC 5.2.1.8]
  ppifa (111670082): peptidyl-prolyl cis-trans isomerase A-like isoform X1 [K09565; EC 5.2.1.8]
  111662437: T-cell receptor beta chain V region [K10785]
  111661881: troponin C, skeletal muscle [K12042]
  tnnc2.2 (111661882): troponin C, skeletal muscle-like [K12042]
  nos1 (111663111): nitric oxide synthase, brain [K13240; EC 1.14.13.39]
  111648297: calcium\/calmodulin-dependent 3',5'-cyclic nucleotide phosphodiesterase 1C-like [K13755; EC 3.1.4.17]
  pde1cb (111657001): calcium\/calmodulin-dependent 3',5'-cyclic nucleotide phosphodiesterase 1C-like isoform X1 [K13755; EC 3.1.4.17]
  111657069: calcium\/calmodulin-dependent 3',5'-cyclic nucleotide phosphodiesterase 1A-like isoform X1 [K13755; EC 3.1.4.17]
  pde1b (111670175): calcium\/calmodulin-dependent 3',5'-cyclic nucleotide phosphodiesterase 1B [K13755; EC 3.1.4.17]
  tpcn2 (111669285): two pore calcium channel protein 2 [K14077]
  111657081: voltage-dependent anion-selective channel protein 2-like [K15040]
  vdac2 (111670041): voltage-dependent anion-selective channel protein 2 [K15040]
  vdac3 (111665991): voltage-dependent anion-selective channel protein 3 isoform X1 [K15041]
  111666020: voltage-dependent anion-selective channel protein 2-like isoform X1 [K15041]
  tfeb (111667758): transcription factor EB-like isoform X1 [K15590]
  111645055: calcium release-activated calcium channel protein 1 [K16056]
  orai1b (111655175): calcium release-activated calcium channel protein 1 [K16056]
  orai2 (111673208): calcium release-activated calcium channel protein 2 [K16057]
  stim1a (111653099): stromal interaction molecule 1 [K16059]
  111658508: stromal interaction molecule 1 [K16059]
  tpcn1 (111660304): two pore calcium channel protein 1 [K16896]
  nfatc2a (111644232): nuclear factor of activated T-cells, cytoplasmic 2 isoform X1 [K17332]
  nfatc2b (111660684): nuclear factor of activated T-cells, cytoplasmic 2-like [K17332]
  111654253: nuclear factor of activated T-cells, cytoplasmic 3-like [K17333]
  nfatc3a (111659127): nuclear factor of activated T-cells, cytoplasmic 3 isoform X1 [K17333]
  nfatc4 (111668383): nuclear factor of activated T-cells, cytoplasmic 4 [K17334]
  pdgfba (111673435): platelet-derived growth factor subunit B [K17386]
  stim2a (111664541): stromal interaction molecule 2 [K18196]
  stim2b (111665764): stromal interaction molecule 2 [K18196]
  fgf1a (111652698): fibroblast growth factor 1 [K18496]
  111672059: fibroblast growth factor 1 [K18496]
  fgf2 (111644654): fibroblast growth factor 2 [K18497]
  prkcbb (111647517): protein kinase C beta type [K19662; EC 2.7.11.13]
  111663270: protein kinase C beta type-like isoform X1 [K19662; EC 2.7.11.13]
  prkcg (111669824): protein kinase C gamma type-like isoform X1 [K19663; EC 2.7.11.13]
  mcu (111658957): calcium uniporter protein, mitochondrial isoform X1 [K20858]
  fgf23 (111660016): fibroblast growth factor 23 [K22428]
  111666059: fibroblast growth factor 23 [K22428]
  fgf21 (111658620): fibroblast growth factor 21 [K22429]
  fgf19 (111669309): fibroblast growth factor 19 [K22603]
  sln (111651817): sarcolipin [K22642]
  mst1 (111653835): hepatocyte growth factor-like protein [K23441]
  casq2 (111662199): calsequestrin-2-like [K23445]
  111672554: triadin [K23449]
  111658717: sarcoplasmic reticulum histidine-rich calcium-binding protein [K23450]
  casq1a (111666491): calsequestrin-1-like [K23468]
